L-cysteine biosynthesis in Vagococcus vulneris

Class: Amino-acid biosynthesis. Proteins placed by automatic annotation (unreviewed entries).

Sub-pathway: L-cysteine from L-serine
Step 1 of 2: serine O-acetyltransferase (EC 2.3.1.30). Genes: CBF37_03785 (A0A430A0K8)
  L-serine + acetyl-CoA = O-acetyl-L-serine + CoA [RHEA:24560]
Step 2 of 2: cysteine synthase (EC 2.5.1.47). Genes: CBF37_04235 (A0A429ZZR1)
  O-acetyl-L-serine + hydrogen sulfide = L-cysteine + acetate [RHEA:14829]
